Glycerolipid metabolism in Bacillus cohnii NBRC 15565
Subsystem of EMBL GEMs Bacillus cohnii NBRC 15565, a genome-scale metabolic model of Bacillus cohnii NBRC 15565. It holds 3 reactions and 5 genes.
The model file names no subsystems; reactions are grouped by the subsystem or pathway that their identifiers have in BiGG, VMH, KEGG or MetaCyc, so a group may be only a fragment of its pathway.

- D-Glyceraldehyde + H+ + Nicotinamide adenine dinucleotide phosphate - reduced -> Glycerol + Nicotinamide adenine dinucleotide phosphate in the cytosol. Alcohol dehydrogenase  glycerol  NADP (EC 1.1.1.72), encoded by WP_066414532.1.
- ATP + Dihydroxyacetone -> ADP + Dihydroxyacetone phosphate + H+ in the cytosol. Dihydroxyacetone kinase (EC 2.7.1.29), encoded by WP_066419537.1.
- D-Glyceraldehyde + H2O + Nicotinamide adenine dinucleotide -> (R)-Glycerate + 2 H+ + Nicotinamide adenine dinucleotide - reduced in the cytosol. D-Glyceraldehyde dehydrogenase (EC 1.2.1.3), encoded by WP_066410891.1 or WP_066416479.1 or WP_066421609.1.

Genes: WP_066414532.1, WP_066419537.1, WP_066410891.1, WP_066416479.1, WP_066421609.1